Menaquinone biosynthesis in Psychrobacillus soli

Class: Quinol/quinone metabolism. Proteins placed by automatic annotation (unreviewed entries).

Sub-pathway: menaquinol from 1,4-dihydroxy-2-naphthoate
Step 1 of 2: 1,4-dihydroxy-2-naphthoate polyprenyltransferase (EC 2.5.1.74). Genes: menA (FG383_10925, A0A544TB44)
  an all-trans-polyprenyl diphosphate + 1,4-dihydroxy-2-naphthoate + H(+) = a 2-demethylmenaquinol + CO2 + diphosphate [RHEA:26478]
Step 2 of 2: demethylmenaquinone methyltransferase (EC 2.1.1.163). Genes: menG (FG383_09820, A0A544TD55)
  a 2-demethylmenaquinol + S-adenosyl-L-methionine = a menaquinol + S-adenosyl-L-homocysteine + H(+) [RHEA:42640]

Not placed at a step:
Member: o-succinylbenzoate synthase (EC 4.2.1.113). Genes: menC (FG383_02380, A0A544TLG5)
  (1R,6R)-6-hydroxy-2-succinyl-cyclohexa-2,4-diene-1-carboxylate = 2-succinylbenzoate + H2O [RHEA:10196]
Member: o-succinylbenzoate--CoA ligase (EC 6.2.1.26). Genes: menE (FG383_10900, A0A544TB91)
  2-succinylbenzoate + ATP + CoA = 2-succinylbenzoyl-CoA + AMP + diphosphate [RHEA:17009]
Member: 2-succinyl-5-enolpyruvyl-6-hydroxy-3-cyclohexene-1-carboxylic-acid synthase (EC 2.2.1.9). Genes: menD (FG383_10915, A0A544TB52)
  isochorismate + 2-oxoglutarate + H(+) = 5-enolpyruvoyl-6-hydroxy-2-succinyl-cyclohex-3-ene-1-carboxylate + CO2 [RHEA:25593]
Member: 2-succinyl-6-hydroxy-2,4-cyclohexadiene-1-carboxylate synthase (EC 4.2.99.20). Genes: menH (FG383_10910, A0A544TB48)
  5-enolpyruvoyl-6-hydroxy-2-succinyl-cyclohex-3-ene-1-carboxylate = (1R,6R)-6-hydroxy-2-succinyl-cyclohexa-2,4-diene-1-carboxylate + pyruvate [RHEA:25597]
Member: 1,4-dihydroxy-2-naphthoyl-CoA synthase (EC 4.1.3.36). Genes: menB (FG383_10905, A0A544TB39), menB (FG383_02680, A0A544TL65)
  2-succinylbenzoyl-CoA + H(+) = 1,4-dihydroxy-2-naphthoyl-CoA + H2O [RHEA:26562]
